Clusters of the STRING functional association network
Organism: Capsella rubella

Molybdopterin synthase complex, and MoaB/Mog domain: R0FHN6_9BRAS, R0G1G4_9BRAS, R0GRK0_9BRAS, R0H6R6_9BRAS, R0HY97_9BRAS
Protein ufmylation: R0FJM3_9BRAS, R0GJA2_9BRAS, R0GNP4_9BRAS, R0GRE3_9BRAS, R0GXE0_9BRAS, R0GZV6_9BRAS, R0HQ22_9BRAS
Mixed, incl. CBS domain, and AMP-activated protein kinase, glycogen-binding domain: Q9ARF2_9BRAS, R0EVR3_9BRAS, R0F5M7_9BRAS, R0F5U4_9BRAS, R0F6K8_9BRAS, R0F6L5_9BRAS, R0F7Q0_9BRAS, R0FCH3_9BRAS, R0FED4_9BRAS, R0FH21_9BRAS, R0FHJ0_9BRAS, R0FHW3_9BRAS, R0FMM7_9BRAS, R0FMQ2_9BRAS, R0FNN9_9BRAS, R0FRC0_9BRAS, R0FWP0_9BRAS, R0G6T9_9BRAS, R0GBV1_9BRAS, R0GHK1_9BRAS, R0GKF1_9BRAS, R0GU29_9BRAS, R0GUA2_9BRAS, R0GVK9_9BRAS, R0GWM8_9BRAS, R0GZF5_9BRAS, R0H1S2_9BRAS, R0H222_9BRAS, R0H2S1_9BRAS, R0HA13_9BRAS, R0HD62_9BRAS, R0HDY9_9BRAS, R0HE20_9BRAS, R0HGA3_9BRAS, R0HGA5_9BRAS, R0HGU6_9BRAS, R0HHT8_9BRAS, R0HIL2_9BRAS, R0HJZ8_9BRAS, R0HW80_9BRAS, R0HWY5_9BRAS, R0IGL5_9BRAS, R0IJA9_9BRAS, R0IKP0_9BRAS, R0INI2_9BRAS, R0IR80_9BRAS
Mixed, incl. Energy dependent regulation of mTOR by LKB1-AMPK, and CBS domain-containing protein CBSX3, CBS domain: R0EVR3_9BRAS, R0F5M7_9BRAS, R0F5U4_9BRAS, R0F6L5_9BRAS, R0FCH3_9BRAS, R0FH21_9BRAS, R0FHJ0_9BRAS, R0FHW3_9BRAS, R0FMM7_9BRAS, R0FMQ2_9BRAS, R0FNN9_9BRAS, R0FRC0_9BRAS, R0FWP0_9BRAS, R0GBV1_9BRAS, R0GHK1_9BRAS, R0GKF1_9BRAS, R0GU29_9BRAS, R0GUA2_9BRAS, R0GWM8_9BRAS, R0H222_9BRAS, R0HA13_9BRAS, R0HE20_9BRAS, R0HGA3_9BRAS, R0HGA5_9BRAS, R0HGU6_9BRAS, R0HHT8_9BRAS, R0HJZ8_9BRAS, R0HW80_9BRAS, R0HWY5_9BRAS, R0IGL5_9BRAS, R0IJA9_9BRAS, R0IKP0_9BRAS
Mixed, incl. Domain in cystathionine beta-synthase and other proteins., and ASC domain superfamily: R0EVR3_9BRAS, R0F5M7_9BRAS, R0F6L5_9BRAS, R0FH21_9BRAS, R0FHJ0_9BRAS, R0FHW3_9BRAS, R0FMM7_9BRAS, R0FMQ2_9BRAS, R0FNN9_9BRAS, R0FRC0_9BRAS, R0FWP0_9BRAS, R0GBV1_9BRAS, R0GHK1_9BRAS, R0GKF1_9BRAS, R0GU29_9BRAS, R0GUA2_9BRAS, R0GWM8_9BRAS, R0H222_9BRAS, R0HA13_9BRAS, R0HE20_9BRAS, R0HGA3_9BRAS, R0HGA5_9BRAS, R0HGU6_9BRAS, R0HHT8_9BRAS, R0HW80_9BRAS, R0IJA9_9BRAS, R0IKP0_9BRAS
Mixed, incl. Energy dependent regulation of mTOR by LKB1-AMPK, and Kinase associated domain 1: R0EVR3_9BRAS, R0F5M7_9BRAS, R0F6L5_9BRAS, R0FH21_9BRAS, R0FHJ0_9BRAS, R0FHW3_9BRAS, R0FMM7_9BRAS, R0FMQ2_9BRAS, R0FNN9_9BRAS, R0FRC0_9BRAS, R0FWP0_9BRAS, R0GBV1_9BRAS, R0GHK1_9BRAS, R0GKF1_9BRAS, R0GU29_9BRAS, R0GWM8_9BRAS, R0H222_9BRAS, R0HE20_9BRAS, R0HGA5_9BRAS, R0HGU6_9BRAS, R0HW80_9BRAS, R0IKP0_9BRAS
Mixed, incl. AMP binding, and CBS domain-containing protein CBSX3, CBS domain: R0EVR3_9BRAS, R0F5M7_9BRAS, R0F6L5_9BRAS, R0FMM7_9BRAS, R0FNN9_9BRAS, R0FRC0_9BRAS, R0FWP0_9BRAS, R0GBV1_9BRAS, R0GHK1_9BRAS, R0GKF1_9BRAS, R0HE20_9BRAS, R0IKP0_9BRAS
Mixed, incl. Cellular response to glucose starvation, and CBS domain-containing protein CBSX3, CBS domain: R0F5M7_9BRAS, R0FMM7_9BRAS, R0FNN9_9BRAS, R0GHK1_9BRAS, R0GKF1_9BRAS, R0HE20_9BRAS, R0IKP0_9BRAS
ASC domain superfamily, and Kinase associated domain 1: R0FH21_9BRAS, R0FMQ2_9BRAS, R0GU29_9BRAS, R0GWM8_9BRAS, R0H222_9BRAS, R0HW80_9BRAS
Haloacid dehalogenase-like hydrolase, and CBS domain-containing protein CBSX3, CBS domain: R0GUA2_9BRAS, R0HA13_9BRAS, R0HGA3_9BRAS, R0HHT8_9BRAS, R0IJA9_9BRAS
Regulation of starch biosynthetic process, and Thylakoid membrane protein Ssl2009-like: R0F5U4_9BRAS, R0FCH3_9BRAS, R0HJZ8_9BRAS, R0HWY5_9BRAS, R0IGL5_9BRAS
CBS domain: Q9ARF2_9BRAS, R0FED4_9BRAS, R0GVK9_9BRAS, R0GZF5_9BRAS, R0H1S2_9BRAS, R0H2S1_9BRAS, R0HD62_9BRAS, R0HDY9_9BRAS, R0HIL2_9BRAS, R0INI2_9BRAS, R0IR80_9BRAS
Mixed, incl. SIS domain, and Transporter-associated domain: R0FED4_9BRAS, R0GVK9_9BRAS, R0GZF5_9BRAS, R0HDY9_9BRAS, R0HIL2_9BRAS
Mixed, incl. Mo25-like, and STE20-related kinase adapter protein alpha/beta-like: R0EWQ6_9BRAS, R0FD54_9BRAS, R0FGE1_9BRAS, R0G313_9BRAS, R0GEQ2_9BRAS, R0GXD4_9BRAS, R0GZ33_9BRAS, R0H0H5_9BRAS, R0H9F2_9BRAS, R0HAH1_9BRAS, R0HBZ8_9BRAS, R0HCR9_9BRAS, R0HF28_9BRAS, R0HHD8_9BRAS, R0I322_9BRAS, R0I4W2_9BRAS
Mo25-like, and NAF domain: R0EWQ6_9BRAS, R0FGE1_9BRAS, R0GEQ2_9BRAS, R0HHD8_9BRAS, R0I4W2_9BRAS
Mixed, incl. STE20-related kinase adapter protein alpha/beta-like, and Tudor domain: R0FD54_9BRAS, R0GZ33_9BRAS, R0HAH1_9BRAS, R0HCR9_9BRAS, R0HF28_9BRAS
SNAP receptor activity: R0EX88_9BRAS, R0F0U7_9BRAS, R0F6N5_9BRAS, R0FAG8_9BRAS, R0FCE6_9BRAS, R0FG89_9BRAS, R0FGN6_9BRAS, R0FGU8_9BRAS, R0FJ86_9BRAS, R0FR91_9BRAS, R0FV25_9BRAS, R0FYM4_9BRAS, R0G2H1_9BRAS, R0G3R0_9BRAS, R0G672_9BRAS, R0G692_9BRAS, R0G6B1_9BRAS, R0G6J6_9BRAS, R0GDB3_9BRAS, R0GIV5_9BRAS, R0GJR9_9BRAS, R0GJX1_9BRAS, R0GMR5_9BRAS, R0GMT3_9BRAS, R0GNW8_9BRAS, R0GZ94_9BRAS, R0H1M7_9BRAS, R0H1N2_9BRAS, R0H2L3_9BRAS, R0H460_9BRAS, R0H7M2_9BRAS, R0H835_9BRAS, R0H8G1_9BRAS, R0H957_9BRAS, R0HBR1_9BRAS, R0HE18_9BRAS, R0HE57_9BRAS, R0HHL0_9BRAS, R0HIB6_9BRAS, R0HIW9_9BRAS, R0HKE6_9BRAS, R0HL16_9BRAS, R0HQ79_9BRAS, R0HQX5_9BRAS, R0I1X0_9BRAS, R0I227_9BRAS, R0I356_9BRAS, R0I4A2_9BRAS, R0I854_9BRAS, R0IA12_9BRAS, R0IJH6_9BRAS, R0IK59_9BRAS, R0IKY2_9BRAS
SNAP receptor activity: R0EX88_9BRAS, R0F0U7_9BRAS, R0F6N5_9BRAS, R0FAG8_9BRAS, R0FCE6_9BRAS, R0FG89_9BRAS, R0FGN6_9BRAS, R0FGU8_9BRAS, R0FJ86_9BRAS, R0FR91_9BRAS, R0FYM4_9BRAS, R0G2H1_9BRAS, R0G3R0_9BRAS, R0G672_9BRAS, R0G692_9BRAS, R0G6B1_9BRAS, R0G6J6_9BRAS, R0GDB3_9BRAS, R0GIV5_9BRAS, R0GJR9_9BRAS, R0GJX1_9BRAS, R0GMR5_9BRAS, R0GMT3_9BRAS, R0GNW8_9BRAS, R0GZ94_9BRAS, R0H1N2_9BRAS, R0H2L3_9BRAS, R0H460_9BRAS, R0H7M2_9BRAS, R0H835_9BRAS, R0H8G1_9BRAS, R0H957_9BRAS, R0HBR1_9BRAS, R0HE18_9BRAS, R0HE57_9BRAS, R0HHL0_9BRAS, R0HIB6_9BRAS, R0HIW9_9BRAS, R0HKE6_9BRAS, R0HL16_9BRAS, R0HQX5_9BRAS, R0I1X0_9BRAS, R0I356_9BRAS, R0I4A2_9BRAS, R0I854_9BRAS, R0IA12_9BRAS, R0IJH6_9BRAS, R0IKY2_9BRAS
SNARE complex: R0EX88_9BRAS, R0F0U7_9BRAS, R0F6N5_9BRAS, R0FAG8_9BRAS, R0FGN6_9BRAS, R0FJ86_9BRAS, R0FR91_9BRAS, R0G3R0_9BRAS, R0G6B1_9BRAS, R0G6J6_9BRAS, R0GIV5_9BRAS, R0GJR9_9BRAS, R0GJX1_9BRAS, R0GMR5_9BRAS, R0GMT3_9BRAS, R0GNW8_9BRAS, R0GZ94_9BRAS, R0H2L3_9BRAS, R0H835_9BRAS, R0H8G1_9BRAS, R0HBR1_9BRAS, R0HE18_9BRAS, R0HE57_9BRAS, R0HHL0_9BRAS, R0HIB6_9BRAS, R0I1X0_9BRAS, R0I356_9BRAS, R0I4A2_9BRAS, R0I854_9BRAS, R0IA12_9BRAS
Intra-Golgi traffic, and Vesicle fusion with Golgi apparatus: R0F0U7_9BRAS, R0FJ86_9BRAS, R0G3R0_9BRAS, R0G6B1_9BRAS, R0GJR9_9BRAS, R0GJX1_9BRAS, R0GNW8_9BRAS, R0GZ94_9BRAS, R0H2L3_9BRAS, R0H835_9BRAS, R0H8G1_9BRAS, R0HE18_9BRAS, R0HE57_9BRAS, R0HIB6_9BRAS, R0I1X0_9BRAS, R0I854_9BRAS
Snare region anchored in the vesicle membrane C-terminus, and BET1, SNARE domain: R0G6B1_9BRAS, R0GJX1_9BRAS, R0GZ94_9BRAS, R0H2L3_9BRAS, R0H835_9BRAS, R0HE18_9BRAS, R0HE57_9BRAS, R0HIB6_9BRAS, R0I1X0_9BRAS, R0I854_9BRAS
Snare region anchored in the vesicle membrane C-terminus, and BET1, SNARE domain: R0G6B1_9BRAS, R0GJX1_9BRAS, R0GZ94_9BRAS, R0H2L3_9BRAS, R0HE18_9BRAS
Snare region anchored in the vesicle membrane C-terminus, and BET1, SNARE domain: R0H835_9BRAS, R0HE57_9BRAS, R0HIB6_9BRAS, R0I1X0_9BRAS, R0I854_9BRAS
NSF attachment protein, and SNARE complex disassembly: R0FJ86_9BRAS, R0G3R0_9BRAS, R0GJR9_9BRAS, R0GNW8_9BRAS, R0H8G1_9BRAS
SNARE, and Regulation of vesicle fusion: R0EX88_9BRAS, R0FAG8_9BRAS, R0FGN6_9BRAS, R0FR91_9BRAS, R0G6J6_9BRAS, R0GIV5_9BRAS, R0GMR5_9BRAS, R0GMT3_9BRAS, R0HBR1_9BRAS, R0HHL0_9BRAS, R0I356_9BRAS, R0I4A2_9BRAS, R0IA12_9BRAS
Mixed, incl. Vesicle transport v-SNARE, N-terminal, and Amyloplast organization: R0EX88_9BRAS, R0FAG8_9BRAS, R0FR91_9BRAS, R0GIV5_9BRAS, R0GMT3_9BRAS, R0HHL0_9BRAS, R0I356_9BRAS
trans-Golgi network membrane organization, and Regulation of vesicle fusion: R0FGN6_9BRAS, R0GMR5_9BRAS, R0HBR1_9BRAS, R0I4A2_9BRAS, R0IA12_9BRAS
Target SNARE coiled-coil homology domain, and Synaptobrevin: R0FG89_9BRAS, R0FYM4_9BRAS, R0G2H1_9BRAS, R0G672_9BRAS, R0G692_9BRAS, R0GDB3_9BRAS, R0H7M2_9BRAS, R0H957_9BRAS, R0HIW9_9BRAS, R0HKE6_9BRAS, R0HL16_9BRAS, R0HQX5_9BRAS, R0IJH6_9BRAS, R0IKY2_9BRAS
Mixed, incl. SNARE domain, and NPSN/SNAP25-like, N-terminal SNARE domain: R0FG89_9BRAS, R0G692_9BRAS, R0H7M2_9BRAS, R0H957_9BRAS, R0HIW9_9BRAS, R0HL16_9BRAS, R0IKY2_9BRAS
NPSN/SNAP25-like, N-terminal SNARE domain, and SNARE domain: R0G2H1_9BRAS, R0G672_9BRAS, R0GDB3_9BRAS, R0HQX5_9BRAS, R0IJH6_9BRAS
Syntaxin binding, and Syntaxin N-terminal domain: R0EWB8_9BRAS, R0FCL7_9BRAS, R0FE29_9BRAS, R0GM11_9BRAS, R0HBZ6_9BRAS, R0HC36_9BRAS
Positive regulation of ribosome biogenesis, and NMD3 family: R0FMW0_9BRAS, R0FU06_9BRAS, R0FVA6_9BRAS, R0GH36_9BRAS, R0HVL3_9BRAS, R0I376_9BRAS
Mixed, incl. Sec20, and Dsl1/NZR complex: R0GYI1_9BRAS, R0H024_9BRAS, R0HN08_9BRAS, R0I0E1_9BRAS, R0I4D4_9BRAS
Mixed, incl. Retrograde transport at the Trans-Golgi-Network, and Sec34-like family: R0EYR1_9BRAS, R0F3N0_9BRAS, R0FB34_9BRAS, R0FD25_9BRAS, R0FD26_9BRAS, R0FKS5_9BRAS, R0FRI1_9BRAS, R0FRS1_9BRAS, R0FVS2_9BRAS, R0GH11_9BRAS, R0GKS3_9BRAS, R0GMB6_9BRAS, R0GRR4_9BRAS, R0GTM2_9BRAS, R0GV50_9BRAS, R0GVK1_9BRAS, R0H656_9BRAS, R0HD01_9BRAS, R0HE97_9BRAS, R0HJV5_9BRAS, R0HTD9_9BRAS, R0HUX6_9BRAS, R0HZT3_9BRAS, R0I0W1_9BRAS, R0I9S0_9BRAS, R0IAF1_9BRAS, R0ICZ2_9BRAS, R0IDW5_9BRAS, R0IKA2_9BRAS, R0IKR1_9BRAS, R0IM42_9BRAS, R0INZ6_9BRAS
Retrograde transport at the Trans-Golgi-Network, and Sec34-like family: R0F3N0_9BRAS, R0FB34_9BRAS, R0FD25_9BRAS, R0FD26_9BRAS, R0FKS5_9BRAS, R0FRI1_9BRAS, R0FRS1_9BRAS, R0GH11_9BRAS, R0GKS3_9BRAS, R0GMB6_9BRAS, R0GRR4_9BRAS, R0GTM2_9BRAS, R0GV50_9BRAS, R0GVK1_9BRAS, R0H656_9BRAS, R0HD01_9BRAS, R0HJV5_9BRAS, R0HTD9_9BRAS, R0HUX6_9BRAS, R0HZT3_9BRAS, R0IAF1_9BRAS, R0ICZ2_9BRAS, R0IDW5_9BRAS, R0IKA2_9BRAS, R0IKR1_9BRAS, R0IM42_9BRAS
Retrograde transport at the Trans-Golgi-Network, and Sec34-like family: R0F3N0_9BRAS, R0FB34_9BRAS, R0FD25_9BRAS, R0FD26_9BRAS, R0FKS5_9BRAS, R0GH11_9BRAS, R0GKS3_9BRAS, R0GTM2_9BRAS, R0GV50_9BRAS, R0H656_9BRAS, R0HJV5_9BRAS, R0HTD9_9BRAS, R0HUX6_9BRAS, R0HZT3_9BRAS, R0IAF1_9BRAS, R0ICZ2_9BRAS, R0IDW5_9BRAS, R0IKA2_9BRAS, R0IM42_9BRAS
Golgi transport complex, and COG4 transport protein: R0FB34_9BRAS, R0FD25_9BRAS, R0FKS5_9BRAS, R0GH11_9BRAS, R0GKS3_9BRAS, R0GV50_9BRAS, R0H656_9BRAS, R0HJV5_9BRAS, R0HUX6_9BRAS, R0HZT3_9BRAS, R0IDW5_9BRAS, R0IKA2_9BRAS
Golgi transport complex: R0FB34_9BRAS, R0GKS3_9BRAS, R0GV50_9BRAS, R0H656_9BRAS, R0HUX6_9BRAS
GARP complex: R0F3N0_9BRAS, R0FD26_9BRAS, R0GTM2_9BRAS, R0HTD9_9BRAS, R0IAF1_9BRAS
Mixed, incl. Golgin subfamily A member 5, and Regulation of cytokine production: R0EYR1_9BRAS, R0FVS2_9BRAS, R0HE97_9BRAS, R0I0W1_9BRAS, R0I9S0_9BRAS, R0INZ6_9BRAS
